Organism: Methanococcoides burtonii DSM 6242, genome GCF_000013725.1 (Euryarchaeota); 1 of 5 orthologous groups of one pathway present.

- Lpd, Dihydrolipoyl dehydrogenase (COG1249; EC 1.8.1.4): MBUR_RS09235 (WP_011499815.1, 475 aa)
Not found in this genome: GcvP1 (COG0403), GcvP2 (COG1003), GcvT (COG0404), GcvH (COG0509)

Pathway or system: Glycine cleavage.
